Starch and sucrose metabolism in Streptomyces rubrolavendulae
Subsystem of KBase model GCF_001750785.1, a genome-scale metabolic model of Streptomyces rubrolavendulae. It holds 8 reactions and 9 genes.
The model file names no subsystems; reactions are grouped by the subsystem or pathway that their identifiers have in BiGG, VMH, KEGG or MetaCyc, so a group may be only a fragment of its pathway.

1. maltose glucohydrolase (rxn00022_c0), EC 3.2.1.20
   H2O + Maltose → 2 D-Glucose  (cytosol)
   Genes: A4G23_RS06850 or A4G23_RS06825

2. Amylomaltase (maltotetraose) (rxn08127_c0), EC 2.4.1.25, 2.4.1.8, 3.2.1.20
   Maltose + Maltotetraose ⇌ D-Glucose + Maltopentaose  (cytosol)
   Genes: A4G23_RS08450 and A4G23_RS02355

3. Amylomaltase (maltopentaose) (rxn08128_c0), EC 2.4.1.25, 2.4.1.8, 3.2.1.20
   Maltose + Maltopentaose ⇌ D-Glucose + Maltohexaose  (cytosol)
   Genes: A4G23_RS08450 and A4G23_RS02355

4. Amylomaltase (maltotriose) (rxn08126_c0), EC 2.4.1.25, 2.4.1.8, 3.2.1.20
   Maltose + Amylotriose ⇌ D-Glucose + Maltotetraose  (cytosol)
   Genes: A4G23_RS08450 and A4G23_RS02355

5. alpha,alpha-Trehalose-6-phosphate phosphoglucohydrolase (rxn00606_c0), EC 3.2.1.122, 3.2.1.93
   D-Glucose + D-glucose-6-phosphate → H2O + Trehalose 6-phosphate  (cytosol)

6. Trehalose-6-phosphate phosphohydrolase (rxn02004_c0), EC 3.1.3.12
   H2O + Trehalose 6-phosphate → Phosphate + TRHL  (cytosol)
   Genes: A4G23_RS12020 and A4G23_RS23580

7. cellobiose glucohydrolase (rxn00020_c0), EC 3.2.1.21
   H2O + CELB → 2 beta-D-Glucose  (cytosol)
   Genes: A4G23_RS22015 and A4G23_RS07525 and A4G23_RS02180

8. cellobiose glucohydrolase (rxn00222_c0), EC 3.2.1.21, 3.2.1.74
   H2O + CELB → 2 D-Glucose  (cytosol)
   Genes: A4G23_RS07525 and A4G23_RS22015 and A4G23_RS02180

Genes: A4G23_RS06850, A4G23_RS06825, A4G23_RS08450, A4G23_RS02355, A4G23_RS22015, A4G23_RS07525, A4G23_RS02180, A4G23_RS12020, A4G23_RS23580